Organism: Thiobacillus denitrificans. Proteins placed by automatic annotation (unreviewed entries).

Sub-pathway: AMP from ADP
Step 1 of 1: adenylate kinase (EC 2.7.4.3). Genes: adk (ABW22_13465, A0A106BKX9)
  AMP + ATP = 2 ADP [RHEA:12973]

Pathway: AMP biosynthesis via salvage pathway (purine metabolism) in Thiobacillus denitrificans.
